Pathway: Glycine, serine and threonine metabolism - Enterobacter intestinihominis
KEGG pathway eit00260
Organism: Enterobacter intestinihominis (Prokaryotes > Bacteria > Enterobacteria > Enterobacter)
Projected from a reference pathway through KEGG orthologs, so not all of it need apply to this organism.
Only part of this genome's gene assignments is listed here.
Class: Metabolism > Amino acid metabolism

Serine is derived from 3-phospho-D-glycerate, an intermediate of glycolysis, and glycine is derived from serine. Threonine is an essential amino acid, which animals cannot synthesize. In bacteria and plants, threonine is derived from aspartate.

Threonine biosynthesis, aspartate => homoserine => threonine (module M00018, partly present)
1. L-Aspartate => 4-Phospho-L-aspartate. ATP + L-Aspartate <=> ADP + 4-Phospho-L-aspartate (R00480, EC 2.7.2.4). Catalysed by aspartate kinase: lysC (ACN6BD_01400); bifunctional aspartokinase / homoserine dehydrogenase 1: thrA (ACN6BD_03275).
2. 4-Phospho-L-aspartate => L-Aspartate 4-semialdehyde. L-Aspartate 4-semialdehyde + Orthophosphate + NADP+ <=> 4-Phospho-L-aspartate + NADPH + H+ (R02291, EC 1.2.1.11). Catalysed by aspartate-semialdehyde dehydrogenase: asd (ACN6BD_20955).
3. L-Aspartate 4-semialdehyde <=> L-Homoserine. L-Homoserine + NAD+ <=> L-Aspartate 4-semialdehyde + NADH + H+ (R01773, EC 1.1.1.3). Catalysed by bifunctional aspartokinase / homoserine dehydrogenase 1: thrA. Alternatively: L-Homoserine + NADP+ <=> L-Aspartate 4-semialdehyde + NADPH + H+ (R01775, EC 1.1.1.3). Catalysed by bifunctional aspartokinase / homoserine dehydrogenase 1: thrA.
4. L-Homoserine => O-Phospho-L-homoserine. ATP + L-Homoserine <=> ADP + O-Phospho-L-homoserine (R01771, EC 2.7.1.39). Catalysed by homoserine kinase: thrB (ACN6BD_03280).
5. O-Phospho-L-homoserine => L-Threonine. Reaction R01466.

Serine biosynthesis, glycerate-3P => serine (module M00020, partly present)
1. 3-Phospho-D-glycerate <=> 3-Phosphonooxypyruvate. Reaction R01513.
2. 3-Phosphonooxypyruvate <=> O-Phospho-L-serine. O-Phospho-L-serine + 2-Oxoglutarate <=> 3-Phosphonooxypyruvate + L-Glutamate (R04173, EC 2.6.1.52). Catalysed by phosphoserine aminotransferase: serC (ACN6BD_07450).
3. O-Phospho-L-serine => L-Serine. O-Phospho-L-serine + H2O <=> L-Serine + Orthophosphate (R00582, EC 3.1.3.3). Catalysed by phosphoserine phosphatase: serB (ACN6BD_03195).

Glycine cleavage system (module M00621, partly present)
1. Glycine + Lipoylprotein => [Protein]-S8-aminomethyldihydrolipoyllysine + CO2. Reaction R03425.
2. [Protein]-S8-aminomethyldihydrolipoyllysine + Tetrahydrofolate <=> Dihydrolipoylprotein + 5,10-Methylenetetrahydrofolate + Ammonia (R04125, EC 2.1.2.10). Catalysed by glycine cleavage system T protein (aminomethyltransferase): gcvT (ACN6BD_18235).
3. Dihydrolipoylprotein => Lipoylprotein. Dihydrolipoylprotein + NAD+ <=> Lipoylprotein + NADH + H+ (R03815, EC 1.8.1.4). Catalysed by dihydrolipoyl dehydrogenase: lpdA (ACN6BD_03750).
4. From the substrate of step 2: Glycine + Tetrahydrofolate => Ammonia + 5,10-Methylenetetrahydrofolate. Glycine + Tetrahydrofolate + NAD+ <=> 5,10-Methylenetetrahydrofolate + Ammonia + CO2 + NADH + H+ (R01221, EC 1.4.1.27). Catalysed by dihydrolipoyl dehydrogenase: lpdA; glycine cleavage system T protein (aminomethyltransferase): gcvT.

Further reactions
  L-Serine => Pyruvate. L-Serine <=> Pyruvate + Ammonia (R00220, EC 4.3.1.19). Catalysed by threonine dehydratase: tdcB (ACN6BD_19545), ilvA (ACN6BD_21825).
  Choline => Betaine aldehyde. Choline + Acceptor <=> Betaine aldehyde + Reduced acceptor (R01025, EC 1.1.99.1). Catalysed by choline dehydrogenase: betA (ACN6BD_05675).
  L-Threonine <=> Glycine. L-Threonine <=> Glycine + Acetaldehyde (R00751, EC 4.1.2.48). Catalysed by threonine aldolase: ltaE (ACN6BD_07280).
  Glycine <=> L-2-Amino-3-oxobutanoic acid. Acetyl-CoA + Glycine <=> CoA + L-2-Amino-3-oxobutanoic acid (R00371, EC 2.3.1.29). Catalysed by glycine C-acetyltransferase: kbl (ACN6BD_00685).
  Aminoacetone => Methylglyoxal. Aminoacetone + H2O + Oxygen <=> Methylglyoxal + Ammonia + Hydrogen peroxide (R02529, EC 1.4.3.21). Catalysed by primary-amine oxidase: tynA (ACN6BD_10400).
  Glycine <=> L-Allothreonine. L-Allothreonine <=> Glycine + Acetaldehyde (R06171, EC 4.1.2.48). Catalysed by threonine aldolase: ltaE.
  L-Allothreonine => L-2-Amino-3-oxobutanoic acid. L-Allothreonine + NADP+ <=> L-2-Amino-3-oxobutanoic acid + NADPH + H+ (R10851, EC 1.1.1.381). Catalysed by 3-hydroxy acid dehydrogenase / malonic semialdehyde reductase: ydfG (ACN6BD_10245).
  L-Threonine => 2-Oxobutanoate. L-Threonine <=> 2-Oxobutanoate + Ammonia (R00996, EC 4.3.1.19). Catalysed by threonine dehydratase: tdcB, ilvA.
  D-Serine <=> Pyruvate. D-Serine <=> Pyruvate + Ammonia (R00221, EC 4.3.1.18). Catalysed by D-serine dehydratase: dsdA (ACN6BD_00125).
  L-Serine => Phosphatidylserine. CDP-diacylglycerol + L-Serine <=> CMP + Phosphatidylserine (R01800, EC 2.7.8.8). Catalysed by CDP-diacylglycerol---serine O-phosphatidyltransferase: pssA (ACN6BD_16545).
  D-Glycerate <=> Hydroxypyruvate. D-Glycerate + NAD+ <=> Hydroxypyruvate + NADH + H+ (R01388, EC 1.1.1.81). Catalysed by glyoxylate/hydroxypyruvate reductase: ghrA (ACN6BD_07930).
  D-Glycerate <=> Hydroxypyruvate. D-Glycerate + NADP+ <=> Hydroxypyruvate + NADPH + H+ (R01392, EC 1.1.1.79, 1.1.1.81). Catalysed by glyoxylate/hydroxypyruvate reductase: ghrA.
  2-Phospho-D-glycerate <=> 3-Phospho-D-glycerate (R01518, EC 5.4.2.11). Catalysed by 2,3-bisphosphoglycerate-dependent phosphoglycerate mutase: gpmA (ACN6BD_06520); 2,3-bisphosphoglycerate-dependent phosphoglycerate mutase: gpmB (ACN6BD_03240).
